L-tryptophan biosynthesis in Abiotrophia defectiva ATCC 49176

Class: Amino-acid biosynthesis. Proteins placed by automatic annotation (unreviewed entries).

Sub-pathway: L-tryptophan from chorismate
Step 5 of 5: tryptophan synthase (EC 4.2.1.20). Genes: trpB (GCWU000182_001246, W1Q1Z9)
  (1S,2R)-1-C-(indol-3-yl)glycerol 3-phosphate + L-serine = D-glyceraldehyde 3-phosphate + L-tryptophan + H2O [RHEA:10532]
